Pathway: RNA polymerase - Qipengyuania spongiae
KEGG pathway qsp03020
Organism: Qipengyuania spongiae (Prokaryotes > Bacteria > Alphaproteobacteria > Qipengyuania)
The steps and any description are KEGG's general ones. This genome's genes are matched to them by orthology.
Class: Genetic Information Processing > Transcription

Genes:
* rpoB (L1F33_01735): DNA-directed RNA polymerase subunit beta [K03043; EC 2.7.7.6]
* rpoC (L1F33_01730): DNA-directed RNA polymerase subunit beta' [K03046; EC 2.7.7.6]
* L1F33_07940: DNA-directed RNA polymerase subunit alpha [K03040; EC 2.7.7.6]
* rpoZ (L1F33_00170): DNA-directed RNA polymerase subunit omega [K03060; EC 2.7.7.6]
